EMBL GEMs Niastella vici DJ57: Nitrogen metabolism
Organism: Niastella vici DJ57
9 reactions and 10 genes.
The model file names no subsystems; reactions are grouped by the subsystem or pathway that their identifiers have in BiGG, VMH, KEGG or MetaCyc, so a group may be only a fragment of its pathway.

- Agmatine + H2O → H+ + Ammonium + N-Carbamoylputrescine in the cytosol. Agmatine deaminase (EC 3.5.3.12), encoded by WP_081147993.1.
- 2 H+ + 2 H2O + N-Carbamoylputrescine → Bicarbonate + Ammonium + Putrescine in the cytosol. N-carbamoylputrescine amidohydrolase, encoded by WP_081147992.1.
- Allantoin + H2O → Allantoate + H+ in the cytosol. Allantoinase (EC 3.5.2.5), encoded by WP_081147133.1 or WP_081149394.1 or WP_081151896.1 or WP_081153991.1.
- CO2 + 5,10-Methylenetetrahydrofolate + NADH + Ammonium → Glycine + NAD+ + 5,6,7,8-Tetrahydrofolate in the cytosol. GLYCL 2 (EC 2.1.2.10), encoded by WP_081144903.1.
- CO2 + H2O ⇌ Carbonic acid in the cytosol. Carboxylic acid dissociation, encoded by WP_081144683.1.
- 2 H+ + Nitrate + 2 Reduced ferredoxin → H2O + Nitrite + 2 Oxidized ferredoxin in the cytosol. Ferredoxin-nitrate reductase (EC 1.7.7.2), encoded by WP_081146983.1.
- Menaquinol 8 [cytosol] + 2 Nitric oxide [periplasm] → Menaquinone 8 [cytosol] + H2O [periplasm] + Nitrous oxide [periplasm]. Nitric Oxide reductase (cytochrome b) periplasmic, encoded by WP_081152526.1.
- 3 Ubiquinol-8 [cytosol] + 2 H+ [periplasm] + Nitrite [periplasm] → 3 Ubiquinone-8 [cytosol] + 2 H2O [periplasm] + Ammonium [periplasm]. Nitrite Reductase (Ubiquinole-8, periplasm), no gene assigned.
- 2 H+ + H2O + (-)-Ureidoglycolate → CO2 + Glyoxylate + 2 Ammonium in the cytosol. Ureidoglycolate hydrolase (EC 3.5.3.19), no gene assigned.

Genes: WP_081147993.1, WP_081147133.1, WP_081149394.1, WP_081151896.1, WP_081153991.1, WP_081147992.1, WP_081144903.1, WP_081144683.1, WP_081146983.1, WP_081152526.1